Pathway: Efferocytosis - Hirundo rustica (Barn swallow)
KEGG pathway hrt04148
Organism: Hirundo rustica (Barn swallow) (Eukaryotes > Animals > Birds > Passeriformes)
The steps and any description are KEGG's general ones. This genome's genes are matched to them by orthology.
Class: Cellular Processes > Transport and catabolism

[Interactions and regulation (reference wiring, genes placed by orthology)]
* CASP3 activates XKR9 group (XKR9, XKR6, XKR4, XKR7).
* CASP3 inhibits ATP8A2 group (ATP8A2, ATP8A1, ATP11A, ATP11B, ATP11C).
* XKR9 group binds BSG.
* XKR9 group changes state to Phosphatidylserine.
* Phosphatidylserine binds MFGE8, GAS6, PROS1 and STAB1/STAB2.
* MFGE8 binds ITGAV.
* ITGAV binds ITGB3/ITGB5.
* ITGB3/ITGB5 binds PTK2.
* PTK2 phosphorylates BCAR1.
* BCAR1 binds CRKL/CRK.
* CRKL/CRK activates DOCK1 by binding.
* DOCK1 activates RAC1.
* RAC1 activates ABCA7/ABCA1.
* GAS6 binds MERTK and TYRO3.
* MERTK indirectly activates MAPK1.
* MAPK1 indirectly induces expression of PTGS2 and ATP2A2/ATP2A3.
* PTGS2 indirectly activates Prostaglandin E2.
* Prostaglandin E2 activates PTGER2/PTGER4.
* PTGER2/PTGER4 indirectly activates CREB1.
* ATP2A2/ATP2A3 indirectly inhibits CAMK2D group (CAMK2D, CAMK2G, CAMK2A, CAMK2B).
* CAMK2D group phosphorylates MAPK11 group (MAPK11, MAPK12, MAPK13, MAPK14).
* MAPK11 group phosphorylates MAPKAPK2.
* MAPKAPK2 changes state to ALOX5 (phosphorylation).
* TYRO3 binds ELMO1.
* ELMO1 binds DOCK1.
* PROS1 binds MERTK and TYRO3.
* STAB1/STAB2 binds GULP1.
* GULP1 activates RAC1.
* ATP8A2 group binds CDC50A/120749041 [TMEM30].
* ATP8A2 group changes state to Phosphatidylserine.
* ATP binds P2RY2/P2RY6/P2RY12.
* UTP binds P2RY2/P2RY6/P2RY12.
* Sphingosine 1-phosphate binds S1PR1.
* S1PR1 activates NFATC2/NFATC1/NFATC3.
* NFATC2/NFATC1/NFATC3 induces expression of HIF1A/ARNT.
* 120757995 [CX3CL1] binds CX3CR1.
* CX3CR1 indirectly induces expression of MERTK.
* THBS1 binds CD36.
* CD36 indirectly activates MAP2K1/MAP2K2.
* MAP2K1/MAP2K2 phosphorylates MAPK1.
* ANO6 group (ANO6, ANO3, ANO4, ANO5, ANO9) changes state to Phosphatidylserine.
* CALR binds LRP1 and C1QA/C1QB/C1QC.
* C1QA/C1QB/C1QC binds LRP1 and SCARF1.
* LRP1 binds GULP1.
* SCARF1 binds GULP1.
* CD47 binds 120759972 [SIRPA_B1_G]/120760266 [SIRPA_B1_G].
* 120759972 [SIRPA_B1_G]/120760266 [SIRPA_B1_G] activates PTPN6, PTPN11 and PECAM1.
* PECAM1 activates PTPN6.
* PECAM1 binds PECAM1.
* ADAM17 group (ADAM17, ADAM10, ADAM9, 120755932 [ADAM9]) inhibits MERTK.
* MEGF11/MEGF10 binds C1QA/C1QB/C1QC and GULP1.
* JAK2 phosphorylates MAPK1.
* MAPK1 activates CEBPB.
* CEBPB induces expression of PPARG.
* PPARG binds RXRA.
* PPARG induces expression of MERTK, GAS6, MFGE8 and CD36.
* RAB5A/RAB5B/RAB5C binds TGFBRAP1 group (TGFBRAP1, VPS8, VPS11, VPS16, VPS18, VPS33A).
* DUSP16 group (DUSP16, DUSP4, DUSP8, DUSP5, DUSP7) inhibits MAPK1.
* NAD+ activates SIRT1.
* SIRT1 activates PBX1.
* PBX1 induces expression of IL10.
* SLC66A1 changes state to L-Arginine.
* VPS11 group (VPS11, VPS16, VPS18, VPS33A, VPS39) binds RAB7A/RAB7B.
* 120755818 [LIPA] activates NR1H3 and PPARD/PPARG.
* NR1H3 induces expression of ABCA7/ABCA1.
* PLA2G15 activates PPARD/PPARG.

[Genes]
* 120758007: ubiquinol-cytochrome c reductase iron-sulfur subunit [K00411; EC 7.1.1.8]
* ALOX5 (120756195): arachidonate 5-lipoxygenase [K00461; EC 1.13.11.34]
* 120755818: lysosomal acid lipase/cholesteryl ester hydrolase-like [K01052; EC 3.1.1.13]
* ARG2 (120753898): arginase-2, mitochondrial [K01476; EC 3.5.3.1]
* ODC1 (120750526): ornithine decarboxylase [K01581; EC 4.1.1.17]
* CASP3 (120753533): caspase 3 [K02187; EC 3.4.22.56]
* PANX1 (120749623): pannexin 1 [K03443]
* PROS1 (120748881): protein S [K03908]
* C1QA (120762323): complement C1q subcomponent subunit A [K03986]
* C1QB (120762297): complement C1q subcomponent subunit B [K03987]
* C1QC (120762304): complement C1q subcomponent subunit C isoform X1 [K03988]
* CX3CR1 (120757205): CX3C chemokine receptor 1 [K04192]
* PTGER2 (120754384): prostaglandin E2 receptor EP2 subtype [K04259]
* PTGER4 (120765439): prostaglandin E2 receptor EP4 subtype [K04261]
* P2RY2 (120749212): P2Y purinoceptor 2 [K04269]
* P2RY6 (120748760): P2Y purinoceptor 6 [K04272]
* S1PR1 (131378457): sphingosine 1-phosphate receptor 1 [K04288]
* P2RY12 (120757387): P2Y purinoceptor 12 [K04298]
* MAP2K1 (120758598): dual specificity mitogen-activated protein kinase kinase 1 [K04368; EC 2.7.12.2]
* MAP2K2 (120763546): dual specificity mitogen-activated protein kinase kinase 2 [K04369; EC 2.7.12.2]
* MAPK1 (120760754): mitogen-activated protein kinase 1 [K04371; EC 2.7.11.24]
* RAC1 (120759467): ras-related C3 botulinum toxin substrate 1 [K04392]
* CASP7 (120755736): caspase 7 [K04397; EC 3.4.22.60]
* CRKL (120760550): crk-like protein isoform X1 [K04438]
* CRK (120761251): adapter molecule crk isoform X1 [K04438]
* MAPK11 (120751527): mitogen-activated protein kinase 11 isoform X1 [K04441; EC 2.7.11.24]
* MAPK12 (120751528): mitogen-activated protein kinase 12 isoform X1 [K04441; EC 2.7.11.24]
* MAPK13 (120762702): mitogen-activated protein kinase 13 isoform X2 [K04441; EC 2.7.11.24]
* MAPK14 (120762703): mitogen-activated protein kinase 14 isoform X1 [K04441; EC 2.7.11.24]
* MAPKAPK2 (120762891): MAP kinase-activated protein kinase 2 [K04443; EC 2.7.11.1]
* NFATC1 (120750833): nuclear factor of activated T-cells, cytoplasmic 1 [K04446]
* JAK2 (120765234): tyrosine-protein kinase JAK2 [K04447; EC 2.7.10.2]
* DUSP16 (120751430): dual specificity protein phosphatase [K04459; EC 3.1.3.16, 3.1.3.48]
* DUSP4 (120752487): dual specificity protein phosphatase [K04459; EC 3.1.3.16, 3.1.3.48]
* DUSP8 (120754459): dual specificity protein phosphatase [K04459; EC 3.1.3.16, 3.1.3.48]
* DUSP5 (120756138): dual specificity protein phosphatase [K04459; EC 3.1.3.16, 3.1.3.48]
* DUSP7 (120758307): dual specificity protein phosphatase [K04459; EC 3.1.3.16, 3.1.3.48]
* PPARD (120762706): peroxisome proliferator-activated receptor delta [K04504]
* CAMK2D (120752605): calcium/calmodulin-dependent protein kinase type II subunit delta isoform X4 [K04515; EC 2.7.11.17]
* CAMK2G (120755587): calcium/calmodulin-dependent protein kinase type II subunit gamma isoform X1 [K04515; EC 2.7.11.17]
* CAMK2A (120759441): calcium/calmodulin-dependent protein kinase type II subunit alpha isoform X1 [K04515; EC 2.7.11.17]
* CAMK2B (120764080): calcium/calmodulin-dependent protein kinase type II subunit beta isoform X1 [K04515; EC 2.7.11.17]
* LRP1 (120764397): prolow-density lipoprotein receptor-related protein 1 [K04550]
* SPHK1 (120760949): sphingosine kinase [K04718; EC 2.7.1.91]
* TYRO3 (120754213): tyrosine-protein kinase receptor TYRO3 isoform X1 [K05116; EC 2.7.10.1]
* MERTK (120750599): tyrosine-protein kinase Mer isoform X1 [K05117; EC 2.7.10.1]
* IL10 (120762975): interleukin-10 [K05443]
* GAS6 (120749170): growth arrest-specific 6 [K05464]
* 120757995: C-X3-C motif chemokine 1 [K05508]
* ABCA7 (120763354): phospholipid-transporting ATPase ABCA7 [K05641]
* ABCA1 (120765074): phospholipid-transporting ATPase ABCA1 isoform X1 [K05641]
* PTPN6 (120748839): tyrosine-protein phosphatase non-receptor type 6 [K05697; EC 3.1.3.48]
* PTK2 (120762784): focal adhesion kinase 1 isoform X1 [K05725; EC 2.7.10.2]
* BCAR1 (120757726): breast cancer anti-estrogen resistance protein 1 isoform X1 [K05726]
* ATP2A2 (120760423): P-type Ca2+ transporter type 2A [K05853; EC 7.2.2.10]
* ATP2A3 (120761228): P-type Ca2+ transporter type 2A [K05853; EC 7.2.2.10]
* CREB1 (120754845): cyclic AMP-responsive element-binding protein 1 [K05870]
* ADAM17 (120749949): disintegrin and metalloproteinase domain-containing protein 17 [K06059; EC 3.4.24.86]
* PLA2G15 (120757628): lysophospholipase III [K06129; EC 3.1.1.5]
* CD36 (120751422): platelet glycoprotein 4 [K06259]
* CD47 (120748537): leukocyte surface antigen CD47 isoform X1 [K06266]
* CD24 (120751205): signal transducer CD24 [K06469]
* PECAM1 (120760807): platelet endothelial cell adhesion molecule isoform X1 [K06471]
* ITGAV (120754943): integrin alpha-V [K06487]
* ITGB3 (120763837): integrin beta-3 isoform X1 [K06493]
* BSG (120763411): basigin isoform X1 [K06535]
* 120759972: tyrosine-protein phosphatase non-receptor type substrate 1-like isoform X3 [K06551]
* 120760266: uncharacterized protein LOC120760266 [K06551]
* ITGB5 (120755010): integrin beta-5 [K06588]
* ADAM10 (120758699): disintegrin and metalloproteinase domain-containing protein 10 [K06704; EC 3.4.24.81]
* 120755932: disintegrin and metalloproteinase domain-containing protein 9 [K06834; EC 3.4.24.-]
* ADAM9 (120764053): disintegrin and metalloproteinase domain-containing protein 9 [K06834; EC 3.4.24.-]
* PTPN11 (120760473): tyrosine-protein phosphatase non-receptor type 11 [K07293; EC 3.1.3.48]
* SLC2A1 (120762353): MFS transporter, SP family, solute carrier family 2 (facilitated glucose transporter), member 1 [K07299]
* RAB14 (120761637): ras-related protein Rab-14 [K07881]
* RAB5A (120751546): ras-related protein Rab-5A [K07887]
* RAB5B (120764489): ras-related protein Rab-5B [K07888]
* RAB5C (120763672): ras-related protein Rab-5C [K07889]
* RAB7A (120758099): ras-related protein Rab-7a [K07897; EC 3.6.5.2]
* RAB7B (120762821): ras-related protein Rab-7b [K07898]
* RAB17 (120755178): ras-related protein Rab-17 [K07909]
* CALR (120764711): calreticulin [K08057]
* SLC16A1 (120762738): MFS transporter, MCT family, solute carrier family 16 (monocarboxylic acid transporters), member 1 [K08179]
* HIF1A (120753878): hypoxia-inducible factor 1-alpha [K08268]
* GPR132 (120754515): probable G-protein coupled receptor 132 [K08426]
* RXRA (120761687): retinoid X receptor alpha [K08524]
* PPARG (120758135): peroxisome proliferator-activated receptor gamma [K08530]
* NR1H3 (120754536): liver X receptor alpha [K08536]
* CPT1A (120754019): carnitine O-palmitoyltransferase 1, liver isoform [K08765; EC 2.3.1.21]
* ARNT (120764210): aryl hydrocarbon receptor nuclear translocator [K09097]
* PBX1 (120756447): pre-B-cell leukemia transcription factor 1 [K09355]
* CEBPB (120760314): CCAAT/enhancer binding protein (C/EBP), beta [K10048]
* CH25H (120755894): cholesterol 25-hydroxylase [K10223; EC 1.14.99.38]
* SIRT1 (120755566): NAD-dependent protein deacetylase sirtuin 1 [K11411; EC 2.3.1.286]
* PTGS2 (120756852): prostaglandin-endoperoxide synthase 2 [K11987; EC 1.14.99.1]
* ELMO1 (120751087): engulfment and cell motility protein 1 [K12366]
* SGK1 (120749959): serine/threonine-protein kinase Sgk1 isoform X1 [K13302; EC 2.7.11.1]
* DOCK1 (120755744): dedicator of cytokinesis protein 1 isoform X1 [K13708]
* ATP8A2 (120749633): phospholipid-transporting ATPase IB isoform X1 [K14802; EC 7.6.2.1]
* ATP8A1 (120752774): phospholipid-transporting ATPase IA isoform X1 [K14802; EC 7.6.2.1]
* PLA2G6 (120751910): calcium-independent phospholipase A2 [K16343; EC 3.1.1.4]
* THBS1 (120754021): thrombospondin-1 [K16857]
* MFGE8 (120758715): lactadherin [K17253]
* NFATC2 (120760183): nuclear factor of activated T-cells, cytoplasmic 2 [K17332]
* NFATC3 (120757612): nuclear factor of activated T-cells, cytoplasmic 3 [K17333]
* STAB2 (120751698): LOW QUALITY PROTEIN: stabilin-2 [K19013]
* STAB1 (120758354): stabilin-1 [K19020]
* ANO5 (120753629): anoctamin-5 [K19480]
* ANO3 (120754430): anoctamin-3 [K19498]
* ANO4 (120752179): anoctamin-4 [K19499]
* ANO6 (120751801): anoctamin-6 [K19500]
* ANO9 (120754232): anoctamin-9 [K19503]
* TGFBRAP1 (120748728): transforming growth factor-beta receptor-associated protein 1 [K20177]
* VPS8 (120757458): vacuolar protein sorting-associated protein 8 homolog isoform X1 [K20178]
* VPS11 (120762488): vacuolar protein sorting-associated protein 11 homolog isoform X1 [K20179]
* VPS16 (120748360): LOW QUALITY PROTEIN: vacuolar protein sorting-associated protein 16 homolog [K20180]
* VPS18 (120754008): vacuolar protein sorting-associated protein 18 homolog [K20181]
* VPS33A (120760452): vacuolar protein sorting-associated protein 33A [K20182]
* VPS39 (120754151): vam6/Vps39-like protein isoform X1 [K20183]
* GULP1 (120754893): PTB domain-containing engulfment adapter protein 1 isoform X1 [K23285]
* SLC66A1 (120762256): solute carrier family 66 (lysosomal lysine-arginine transporter), member 1 [K23678]
* MEGF11 (120759003): multiple epidermal growth factor-like domains protein 11 isoform X1 [K24068]
* MEGF10 (120765221): multiple epidermal growth factor-like domains protein 10 isoform X1 [K24068]
* SCARF1 (120761421): scavenger receptor class F member 1 [K24318]
* XKR6 (120750201): XK-related protein 4/6/7 [K26811]
* XKR4 (120754577): XK-related protein 4/6/7 [K26811]
* XKR7 (120760143): XK-related protein 4/6/7 [K26811]
* XKR9 (120756476): XK-related protein 9 [K26814]
* ATP11A (120748437): phospholipid-transporting ATPase [K26934; EC 7.6.2.1]
* ATP11B (120756921): phospholipid-transporting ATPase [K26934; EC 7.6.2.1]
* ATP11C (120764810): phospholipid-transporting ATPase [K26934; EC 7.6.2.1]
* 120749041: cell cycle control protein 50 [K26935]
* CDC50A (120750284): cell cycle control protein 50 [K26935]
